MapMan bin: RNA processing > messenger ribonucleoparticle (mRNP) export > TREX-2 mRNP trafficking complex > centrin component CEN1/2
Species: Carica papaya
Database: MapMan bin assignment (PLAZA 5.0)
Identifier: 16.10.2.3
Parent bin: RNA processing > messenger ribonucleoparticle (mRNP) export > TREX-2 mRNP trafficking complex

Genes assigned to this bin (1):
- Cpa.g.sc55.154
